protein > synthesis > ribosomal protein > eukaryotic > 40S subunit > S6
Eucalyptus grandis, MapMan bin assignment (MapMan 3, Phytozome 201)

Identifier: 29.2.1.2.1.6
Parent bin: protein > synthesis > ribosomal protein > eukaryotic > 40S subunit

Genes assigned to this bin (3):
- EUGRSUZ_G03300
- EUGRSUZ_G03319
- LOC104418317 (40S ribosomal protein S6)
